Organism: Cucumis sativus L.
Source: MapMan bin assignment (PLAZA 5.0)

Calcium-dependent activator (1):
CsaV3_3G019930

Protein kinase (1):
CsaV3_2G030480

Calcium-dependent regulatory protein (1):
CsaV3_2G025590

MapMan bin: External stimuli response > salinity > SOS (Salt Overly Sensitive) signalling pathway > SOS3-SOS2 signalling
Identifier: 26.6.1.1
Parent bin: External stimuli response > salinity > SOS (Salt Overly Sensitive) signalling pathway
Child terms with annotated genes: External stimuli response > salinity > SOS (Salt Overly Sensitive) signalling pathway > SOS3-SOS2 signalling > calcium-dependent SOS2 activator (SOS3) (1); External stimuli response > salinity > SOS (Salt Overly Sensitive) signalling pathway > SOS3-SOS2 signalling > protein kinase (SOS2) (1); External stimuli response > salinity > SOS (Salt Overly Sensitive) signalling pathway > SOS3-SOS2 signalling > calcium-dependent regulatory protein (SCaBP8/CBL10) (1)
